# Protein biosynthesis > aminoacyl-tRNA synthetase activities > glutamyl-tRNA-dependent amidotransferase complex > component GatB

Organism: Arabidopsis thaliana
Source: MapMan bin assignment (PLAZA 5.0)

Genes assigned to this bin (1):
- GATB (GLU-ADT subunit B)

Identifier: 17.2.8.2
Parent bin: Protein biosynthesis > aminoacyl-tRNA synthetase activities > glutamyl-tRNA-dependent amidotransferase complex
